One subsystem of AGORA2 Brachyspira aalborgi PC4580III, a genome-scale metabolic model of Brachyspira aalborgi PC4580III, version 2.01: 8 reactions and 6 genes.

1. 5aizc decarboxylase, EC 4.1.1.21
   5-amino-1-(5-phospho-D-ribosyl)imidazole-4-carboxylate + H+ -> 5-amino-1-(5-phospho-D-ribosyl)imidazole + CO2  (cytosol)
   Genes: (Brachyspira_aalborgi_PC4580III__.RAST.CDS.1018 and unknown gene) or Brachyspira_aalborgi_PC4580III__.RAST.CDS.1018

2. 5-Nucleotidase (IMP), EC 3.1.3.5, 3.1.3.99
   H2O + IMP -> Inosine + phosphate  (cytosol)
   Genes: Brachyspira_aalborgi_PC4580III__.RAST.CDS.1211 or Brachyspira_aalborgi_PC4580III__.RAST.CDS.1430

3. Purine-Nucleoside Phosphorylase (Inosine), EC 2.4.2.1, 2.4.2.15
   Inosine + phosphate <-> Hypoxanthine + alpha-D-Ribose 1-phosphate  (cytosol)
   Genes: Brachyspira_aalborgi_PC4580III__.RAST.CDS.267

4. Purine-Nucleoside Phosphorylase (Deoxyinosine), EC 2.4.2.1, 2.4.2.4
   Deoxyinosine + phosphate <-> 2-Deoxy-D-ribose 1-phosphate + Hypoxanthine  (cytosol)
   Genes: Brachyspira_aalborgi_PC4580III__.RAST.CDS.267

5. Purine-Nucleoside Phosphorylase (Deoxyadenosine), EC 2.4.2.1
   2-deoxyadenosine + phosphate <-> 2-Deoxy-D-ribose 1-phosphate + Adenine  (cytosol)
   Genes: Brachyspira_aalborgi_PC4580III__.RAST.CDS.267

6. Purine-Nucleoside Phosphorylase (Deoxyguanosine), EC 2.4.2.1, 2.4.2.4
   Deoxyguanosine + phosphate <-> 2-Deoxy-D-ribose 1-phosphate + Guanine  (cytosol)
   Genes: Brachyspira_aalborgi_PC4580III__.RAST.CDS.267

7. Purine-Nucleoside Phosphorylase (Guanosine), EC 2.4.2.1, 2.4.2.15
   Guanosine + phosphate <-> Guanine + alpha-D-Ribose 1-phosphate  (cytosol)
   Genes: Brachyspira_aalborgi_PC4580III__.RAST.CDS.267

8. Xanthine phosphoribosyltransferase, reversible, EC 2.4.2.22, 2.4.2.8
   Diphosphate + Xanthosine 5-phosphate <-> 5-Phospho-alpha-D-ribose 1-diphosphate + Xanthine  (cytosol)
   Genes: Brachyspira_aalborgi_PC4580III__.RAST.CDS.1801 or Brachyspira_aalborgi_PC4580III__.RAST.CDS.18

Subsystem: Purine catabolism